AMP biosynthesis via salvage pathway in Proteus myxofaciens ATCC 19692

Class: Purine metabolism. Proteins placed by automatic annotation (unreviewed entries).

Sub-pathway: AMP from ADP
Step 1 of 1: adenylate kinase (EC 2.7.4.3). Genes: adk (M983_1021, A0A198GEQ8)
  AMP + ATP = 2 ADP [RHEA:12973]

Sub-pathway: AMP from adenine
Step 1 of 1: adenine phosphoribosyltransferase (EC 2.4.2.7). Genes: apt (M983_2352, A0A198FMN8)
  AMP + diphosphate = 5-phospho-alpha-D-ribose 1-diphosphate + adenine [RHEA:16609]
